Fatty acid beta-oxidation in Salegentibacter salegens

Class: Lipid metabolism. Proteins placed by automatic annotation (unreviewed entries).

Member: 3-hydroxyacyl-CoA dehydrogenase (EC 1.1.1.35). Genes: SAMN05878281_1093 (A0A1M7JRV9)
  a (3S)-3-hydroxyacyl-CoA + NAD(+) = a 3-oxoacyl-CoA + NADH + H(+) [RHEA:22432]
